Fatty Acid Metabolism in Chlamydia trachomatis 434 Bu
Subsystem of EMBL GEMs Chlamydia trachomatis 434 Bu, a genome-scale metabolic model of Chlamydia trachomatis 434 Bu. It holds 7 reactions.
The model file names no subsystems; reactions are grouped by the subsystem or pathway that their identifiers have in BiGG, VMH, KEGG or MetaCyc, so a group may be only a fragment of its pathway.

1. FAO10
   ATP + 9 CoA + 7 FAD + 8 H2O + 8 NAD+ + Octadecenoate (n-C18:1) → 9 Acetyl-CoA + AMP + 7 FADH2 + 8 H+ + 8 NADH + Diphosphate  (cytosol)

2. Fatty acid synthase  n C80   lumped reaction, EC 2.3.1.85
   Acetyl-CoA + 8 H+ + 3 Malonyl-CoA + 6 NADPH → 3 CO2 + 4 CoA + 2 H2O + 6 NADP+ + Octanoate (n-C8:0)  (cytosol)

3. Fatty acid synthase  n C100, EC 2.3.1.85
   3 H+ + Malonyl-CoA + 2 NADPH + Octanoate (n-C8:0) → CO2 + CoA + Decanoate (n-C10:0) + H2O + 2 NADP+  (cytosol)

4. PLIPA1E160, EC 3.1.1.32
   H2O + Phosphatidylethanolamine (dihexadecanoyl, n-C16:0) → 2-Acyl-sn-glycero-3-phosphoethanolamine (n-C16:0) + H+ + Hexadecanoate (n-C16:0)  (cytosol)

5. PLIPA1E180, EC 3.1.1.32
   H2O + Phosphatidylethanolamine (dioctadecanoyl, n-C18:0) → 2-Acyl-sn-glycero-3-phosphoethanolamine (n-C18:0) + H+ + Octadecanoate (n-C18:0)  (cytosol)

6. Fatty acid oxidation (octadecanoate)
   ATP + 9 CoA + 8 FAD + 8 H2O + 8 NAD+ + Octadecanoate (n-C18:0) → 9 Acetyl-CoA + AMP + 8 FADH2 + 8 H+ + 8 NADH + Diphosphate  (cytosol)

7. FAS200
   3 H+ + Malonyl-CoA + 2 NADPH + Octadecanoate (n-C18:0) → CO2 + CoA + H2O + 2 NADP+ + Arachidic acid  (cytosol)